A KEGG organism pathway
Organism: Candidatus Nitrosopumilus koreensis (Prokaryotes > Archaea > Nitrososphaerota > Nitrosopumilus)
Derived from the reference map by orthology, which does not show that the pathway is active here.

Reactions:
* sn-Glycerol 1-phosphate => 3-(O-Geranylgeranyl)-sn-glycerol 1-phosphate. Geranylgeranyl diphosphate + sn-Glycerol 1-phosphate <=> Diphosphate + 3-(O-Geranylgeranyl)-sn-glycerol 1-phosphate (R04158, EC 2.5.1.41). Catalysed by phosphoglycerol geranylgeranyltransferase: NKOR_09545.
* 2,3-Bis-(O-geranylgeranyl)-sn-glycerol 1-phosphate => 2,3-Bis-(O-phytanyl)-sn-glycerol 1-phosphate. 2,3-Bis-(O-phytanyl)-sn-glycerol 1-phosphate + 8 NAD+ <=> 2,3-Bis-(O-geranylgeranyl)-sn-glycerol 1-phosphate + 8 NADH + 8 H+ (R10325, EC 1.3.1.101). Catalysed by digeranylgeranylglycerophospholipid reductase: NKOR_03230.
* 2,3-Bis-(O-geranylgeranyl)-sn-glycerol 1-phosphate => 2,3-Bis-(O-phytanyl)-sn-glycerol 1-phosphate. 2,3-Bis-(O-phytanyl)-sn-glycerol 1-phosphate + 8 NADP+ <=> 2,3-Bis-(O-geranylgeranyl)-sn-glycerol 1-phosphate + 8 NADPH + 8 H+ (R10326, EC 1.3.1.101). Catalysed by digeranylgeranylglycerophospholipid reductase: NKOR_03230.
* 2,3-Bis-(O-geranylgeranyl)-sn-glycerol 1-phosphate => 2,3-Bis-(O-phytanyl)-sn-glycerol 1-phosphate. 2,3-Bis-(O-phytanyl)-sn-glycerol 1-phosphate + Acceptor <=> 2,3-Bis-(O-geranylgeranyl)-sn-glycerol 1-phosphate + Reduced acceptor (R10331, EC 1.3.7.11). Catalysed by digeranylgeranylglycerophospholipid reductase: NKOR_03230.

Name of this pathway: Glycerophospholipid metabolism - Candidatus Nitrosopumilus koreensis
KEGG pathway nkr00564
Class: Metabolism > Lipid metabolism
